MapMan bin: RNA processing > pre-RNA splicing > U2-type-intron-specific major spliceosome > U6-associated LSm accessory ribonucleoprotein complex
Species: Glycine max
Database: MapMan bin assignment (MapMan store resource 533)
Identifier: 16.1.1.7
Parent bin: RNA processing > pre-RNA splicing > U2-type-intron-specific major spliceosome
Child terms with annotated genes: RNA processing > pre-RNA splicing > U2-type-intron-specific major spliceosome > U6-associated LSm accessory ribonucleoprotein complex > component LSm1 (2); RNA processing > pre-RNA splicing > U2-type-intron-specific major spliceosome > U6-associated LSm accessory ribonucleoprotein complex > component LSm2 (2); RNA processing > pre-RNA splicing > U2-type-intron-specific major spliceosome > U6-associated LSm accessory ribonucleoprotein complex > component LSm3 (3); RNA processing > pre-RNA splicing > U2-type-intron-specific major spliceosome > U6-associated LSm accessory ribonucleoprotein complex > component LSm4 (4); RNA processing > pre-RNA splicing > U2-type-intron-specific major spliceosome > U6-associated LSm accessory ribonucleoprotein complex > component LSm5 (2); RNA processing > pre-RNA splicing > U2-type-intron-specific major spliceosome > U6-associated LSm accessory ribonucleoprotein complex > component LSm6 (2); RNA processing > pre-RNA splicing > U2-type-intron-specific major spliceosome > U6-associated LSm accessory ribonucleoprotein complex > component LSm7 (3); RNA processing > pre-RNA splicing > U2-type-intron-specific major spliceosome > U6-associated LSm accessory ribonucleoprotein complex > component LSm8 (3)

RNA processing > pre-RNA splicing > U2-type-intron-specific major spliceosome > U6-associated LSm accessory ribonucleoprotein complex > component LSm1 (2):
LOC100306352, LOC100812441

RNA processing > pre-RNA splicing > U2-type-intron-specific major spliceosome > U6-associated LSm accessory ribonucleoprotein complex > component LSm2 (2):
LOC100305778 LOC102665888

RNA processing > pre-RNA splicing > U2-type-intron-specific major spliceosome > U6-associated LSm accessory ribonucleoprotein complex > component LSm3 (3):
- glyma.10g120000
- LOC100306547 (uncharacterized LOC100306547)
- LOC100499782 (uncharacterized LOC100499782)

RNA processing > pre-RNA splicing > U2-type-intron-specific major spliceosome > U6-associated LSm accessory ribonucleoprotein complex > component LSm4 (4):
- glyma.19g210400
- LOC100500134 (small nuclear ribonucleoprotein family protein)
- LOC100786834 (small nuclear RNP family protein)
- LOC100815676 (putative sm-like protein LSM4)

RNA processing > pre-RNA splicing > U2-type-intron-specific major spliceosome > U6-associated LSm accessory ribonucleoprotein complex > component LSm5 (2):
LOC100306359 LOC100527929

RNA processing > pre-RNA splicing > U2-type-intron-specific major spliceosome > U6-associated LSm accessory ribonucleoprotein complex > component LSm6 (2):
LOC100306112, LOC100797765

RNA processing > pre-RNA splicing > U2-type-intron-specific major spliceosome > U6-associated LSm accessory ribonucleoprotein complex > component LSm7 (3):
LOC100306498, LOC100789536, LOC100807381

RNA processing > pre-RNA splicing > U2-type-intron-specific major spliceosome > U6-associated LSm accessory ribonucleoprotein complex > component LSm8 (3):
glyma.14g095200, LOC100305829, LOC100809048
